TRNA-queuosine biosynthesis in Oceaniradius stylonematis

Class: tRNA modification. Proteins placed by automatic annotation (unreviewed entries).

Member: tRNA-guanosine(34) preQ1 transglycosylase (EC 2.4.2.29). Genes: tgt (DEM25_002330, A0A3A8ADJ2)
  7-aminomethyl-7-carbaguanine + guanosine(34) in tRNA = 7-aminomethyl-7-carbaguanosine(34) in tRNA + guanine [RHEA:24104]
Member: epoxyqueuosine reductase (EC 1.17.99.6). Genes: queG (DEM25_005370, A0A3A8ABM3)
  epoxyqueuosine(34) in tRNA + AH2 = queuosine(34) in tRNA + A + H2O [RHEA:32159]
